Organism: Cognatishimia activa ECT2AJA-044, genome GCF_017798205.1 (Alphaproteobacteria); 14 of 15 orthologous groups of one pathway present.

- AccA, Acetyl-CoA carboxylase alpha subunit (COG0825; EC 6.4.1.2): HZ995_RS04395 (WP_209357463.1, 320 aa)
- AccB, Biotin carboxyl carrier protein (COG0511): HZ995_RS00040 (WP_209356663.1, 168 aa)
- AccD, Acetyl-CoA carboxylase beta subunit (COG0777; EC 6.4.1.2): HZ995_RS08335 (WP_209355219.1, 310 aa)
- FabD, Malonyl CoA-acyl carrier protein transacylase (COG0331; EC 2.3.1.39): HZ995_RS12035 (WP_209355895.1, 341 aa), HZ995_RS12955 (WP_209356076.1, 312 aa)
- FabH, 3-oxoacyl-[acyl-carrier-protein] synthase III (COG0332; EC 2.3.1.41;EC 2.3.1.180): HZ995_RS02870 (WP_209357176.1, 372 aa), HZ995_RS13820 (WP_209356245.1, 323 aa)
- FabG, 3-oxoacyl-[acyl-carrier-protein] reductase (COG1028; EC 1.1.1.100): HZ995_RS00290 (WP_209356710.1, 241 aa), HZ995_RS00295 (WP_209356711.1, 244 aa), HZ995_RS00405 (WP_209358104.1, 2128 aa), HZ995_RS01125 (WP_245168700.1, 236 aa), HZ995_RS03765 (WP_209357348.1, 240 aa), HZ995_RS04055 (WP_209357401.1, 265 aa), HZ995_RS04850 (WP_209357544.1, 253 aa), HZ995_RS05495 (WP_209357660.1, 251 aa), HZ995_RS05760 (WP_209357708.1, 254 aa), HZ995_RS09930 (WP_209355508.1, 252 aa), HZ995_RS10245 (WP_209358236.1, 233 aa), HZ995_RS11210 (WP_209355738.1, 276 aa), HZ995_RS11310 (WP_209355757.1, 254 aa), HZ995_RS12960 (WP_209356077.1, 245 aa), HZ995_RS13855 (WP_209356252.1, 251 aa), HZ995_RS14845 (WP_209356430.1, 257 aa), HZ995_RS15460 (WP_209356544.1, 259 aa), HZ995_RS15945 (WP_209356636.1, 214 aa)
- FabA, 3-hydroxymyristoyl/3-hydroxydecanoyl-[acyl carrier protein] dehydratase (COG0764; EC 4.2.1.59): HZ995_RS10900 (WP_209358244.1, 169 aa), HZ995_RS15255 (WP_209356506.1, 153 aa)
- FabI, Enoyl-[acyl-carrier-protein] reductase (COG0623; EC 1.3.1.9): HZ995_RS10890 (WP_209355682.1, 263 aa), HZ995_RS13400 (WP_209356170.1, 272 aa)
- FabB, 3-oxoacyl-[acyl-carrier-protein] synthase (COG0304; EC 2.3.1.41): HZ995_RS10895 (WP_209355683.1, 409 aa), HZ995_RS12990 (WP_209356085.1, 418 aa), HZ995_RS14500 (WP_209356371.1, 402 aa)
- PaaJ, Acetyl-CoA acetyltransferase (COG0183; EC 2.3.1.9): HZ995_RS00880 (WP_209356821.1, 403 aa), HZ995_RS01740 (WP_209356974.1, 400 aa), HZ995_RS03760 (WP_209357347.1, 392 aa), HZ995_RS05210 (WP_209357607.1, 386 aa), HZ995_RS05295 (WP_209357623.1, 402 aa)
- FadB, 3-hydroxyacyl-CoA dehydrogenase (COG1250; EC 1.1.1.35): HZ995_RS00445 (WP_209356738.1, 674 aa), HZ995_RS00885 (WP_209356822.1, 729 aa), HZ995_RS01130 (WP_209356867.1, 491 aa), HZ995_RS05290 (WP_209357622.1, 715 aa), HZ995_RS09010 (WP_209355343.1, 291 aa)
- CaiD, Enoyl-CoA hydratase/carnithine racemase (COG1024; EC 4.2.1.17;EC 4.2.1.149): HZ995_RS00445 (WP_209356738.1, 674 aa), HZ995_RS00885 (WP_209356822.1, 729 aa), HZ995_RS01490 (WP_209356929.1, 261 aa), HZ995_RS01915 (WP_209357006.1, 255 aa), HZ995_RS05290 (WP_209357622.1, 715 aa), HZ995_RS05560 (WP_209357673.1, 261 aa), HZ995_RS07245 (WP_209357993.1, 203 aa), HZ995_RS07640 (WP_209358064.1, 258 aa), HZ995_RS11615 (WP_245168656.1, 271 aa), HZ995_RS13175 (WP_209356127.1, 348 aa), HZ995_RS13310 (WP_209356154.1, 263 aa), HZ995_RS15600 (WP_209356569.1, 262 aa)
- CaiA, Acyl-CoA dehydrogenase (COG1960; EC 1.3.99.-): HZ995_RS00865 (WP_209356818.1, 591 aa), HZ995_RS03890 (WP_209357372.1, 572 aa), HZ995_RS05285 (WP_245168760.1, 387 aa), HZ995_RS05540 (WP_209357669.1, 387 aa), HZ995_RS08795 (WP_209355303.1, 561 aa), HZ995_RS09085 (WP_209355356.1, 391 aa), HZ995_RS12045 (WP_245168659.1, 404 aa), HZ995_RS13180 (WP_209356128.1, 379 aa), HZ995_RS15625 (WP_209356574.1, 386 aa)
- AcpP, Acyl carrier protein (COG0236): HZ995_RS12965 (WP_209356079.1, 77 aa), HZ995_RS14505 (WP_209356372.1, 85 aa)
Not found in this genome: AccC (COG0439)

Pathway or system: Fatty acids biosynthesis.
